L-leucine degradation in Armillaria solidipes

Class: Amino-acid degradation. Proteins placed by automatic annotation (unreviewed entries).

Sub-pathway: (S)-3-hydroxy-3-methylglutaryl-CoA from 3-isovaleryl-CoA
Step 2 of 3: methylcrotonoyl-CoA carboxylase (EC 6.4.1.4). Genes: ARMSODRAFT_885978 (A0A2H3BSI9)
  3-methylbut-2-enoyl-CoA + hydrogencarbonate + ATP = 3-methyl-(2E)-glutaconyl-CoA + ADP + phosphate + H(+) [RHEA:13589]
